A KEGG organism pathway
Organism: Mediterraneibacter gnavus (Prokaryotes > Bacteria > Clostridia > Mediterraneibacter)
Projected from a reference pathway through KEGG orthologs, so not all of it need apply to this organism.

[Reactions]
  L-Methionine => S-Adenosyl-L-methionine. Orthophosphate + Diphosphate + S-Adenosyl-L-methionine <=> ATP + L-Methionine + H2O (R00177, EC 2.5.1.6). Catalysed by S-adenosylmethionine synthetase: RGna_01845, RGna_09625, RGna_12825.
  cis-beta-D-Glucosyl-2-hydroxycinnamate => cis-2-Hydroxycinnamate. cis-beta-D-Glucosyl-2-hydroxycinnamate + H2O <=> cis-2-Hydroxycinnamate + D-Glucose (R04998, EC 3.2.1.21). Catalysed by beta-glucosidase: RGna_06115, RGna_12095, RGna_14545, RGna_17030, RGna_17045.

The pathway described above: Biosynthesis of various plant secondary metabolites - Mediterraneibacter gnavus
KEGG pathway rgn00999
Class: Metabolism > Biosynthesis of other secondary metabolites
